# gene30101-v1.0-hybrid targets

Organism: Fragaria vesca
Source: PlantRegMap
Method: promoter motif matches that lie in conserved elements or pass the FunTFBS conservation filter

Targets with a functional binding site (FunTFBS) (4):
gene11464-v1.0-hybrid, gene12506-v1.0-hybrid, gene14150-v1.0-hybrid, gene27838-v1.0-hybrid

Targets with a motif in a conserved element (63):
gene13267-v1.0-hybrid gene26422-v1.0-hybrid gene08217-v1.0-hybrid gene12685-v1.0-hybrid gene07865-v1.0-hybrid gene30955-v1.0-hybrid gene29666-v1.0-hybrid gene26423-v1.0-hybrid gene28935-v1.0-hybrid gene28068-v1.0-hybrid gene31091-v1.0-hybrid gene13611-v1.0-hybrid gene32627-v1.0-hybrid gene13266-v1.0-hybrid gene03486-v1.0-hybrid gene29043-v1.0-hybrid gene01585-v1.0-hybrid gene05161-v1.0-hybrid gene13904-v1.0-hybrid gene09077-v1.0-hybrid gene28180-v1.0-hybrid gene00539-v1.0-hybrid gene30426-v1.0-hybrid gene16780-v1.0-hybrid gene01235-v1.0-hybrid
gene08547-v1.0-hybrid gene21741-v1.0-hybrid gene15559-v1.0-hybrid gene10624-v1.0-hybrid gene03695-v1.0-hybrid gene05007-v1.0-hybrid gene30818-v1.0-hybrid gene07415-v1.0-hybrid gene31086-v1.0-hybrid gene17098-v1.0-hybrid gene23860-v1.0-hybrid gene12583-v1.0-hybrid gene31087-v1.0-hybrid gene05556-v1.0-hybrid gene16027-v1.0-hybrid gene20964-v1.0-hybrid gene25123-v1.0-hybrid gene21733-v1.0-hybrid gene22500-v1.0-hybrid gene25139-v1.0-hybrid gene26024-v1.0-hybrid gene01549-v1.0-hybrid gene01842-v1.0-hybrid gene02542-v1.0-hybrid gene31767-v1.0-hybrid
gene26842-v1.0-hybrid gene22589-v1.0-hybrid gene02045-v1.0-hybrid gene19771-v1.0-hybrid gene31321-v1.0-hybrid gene02046-v1.0-hybrid gene12891-v1.0-hybrid gene29771-v1.0-hybrid gene00540-v1.0-hybrid gene25142-v1.0-hybrid gene24056-v1.0-hybrid gene26643-v1.0-hybrid gene03324-v1.0-hybrid
